A KEGG organism pathway
Organism: Tropicibacter oceani (Prokaryotes > Bacteria > Alphaproteobacteria > Tropicibacter)
The steps and any description are KEGG's general ones. This genome's genes are matched to them by orthology.

Reaction sequence 1 (genes listed for only part of it)
1) L-Lysine => 5-Aminopentanamide. Reaction R00449. No gene is listed for this step.
2) 5-Aminopentanamide => 5-Aminopentanoate. Reaction R02273. No gene is listed for this step.
3) 5-Aminopentanoate <=> 5-Oxopentanoate. 5-Aminopentanoate + 2-Oxoglutarate <=> 5-Oxopentanoate + L-Glutamate (R02274, EC 2.6.1.48). Catalysed by 4-aminobutyrate aminotransferase / (S)-3-amino-2-methylpropionate transaminase / 5-aminovalerate transaminase: gabT (QF118_17720).
4) 5-Oxopentanoate <=> Glutarate. 5-Oxopentanoate + NAD+ + H2O <=> Glutarate + NADH + H+ (R02401, EC 1.2.1.20). Catalysed by succinate-semialdehyde dehydrogenase / glutarate-semialdehyde dehydrogenase: QF118_02460, QF118_03810.
5) Glutarate + 2-Oxoglutarate => (S)-2-Hydroxyglutarate + Succinate. Reaction R12216. No gene is listed for this step.
6) (S)-2-Hydroxyglutarate => 2-Oxoglutarate. Reaction R12217. No gene is listed for this step.
7) From the product of step 4: Glutarate => Glutaryl-CoA. Glutarate + Succinyl-CoA <=> Glutaryl-CoA + Succinate (R13035, EC 2.8.3.-). Catalysed by glutaryl-CoA transferase: QF118_04965.
8) Glutaryl-CoA => Crotonoyl-CoA. Glutaryl-CoA + Electron-transferring flavoprotein <=> Crotonoyl-CoA + Reduced electron-transferring flavoprotein + CO2 (R02488, EC 1.3.8.6). Catalysed by glutaryl-CoA dehydrogenase: QF118_12885.
9) Crotonoyl-CoA => (S)-3-Hydroxybutanoyl-CoA. (S)-3-Hydroxybutanoyl-CoA <=> Crotonoyl-CoA + H2O (R03026, EC 4.2.1.17). Catalysed by 3-hydroxyacyl-CoA dehydrogenase / enoyl-CoA hydratase / 3-hydroxybutyryl-CoA epimerase: QF118_08940.
10) (S)-3-Hydroxybutanoyl-CoA <=> Acetoacetyl-CoA. (S)-3-Hydroxybutanoyl-CoA + NAD+ <=> Acetoacetyl-CoA + NADH + H+ (R01975, EC 1.1.1.35). Catalysed by 3-hydroxyacyl-CoA dehydrogenase / enoyl-CoA hydratase / 3-hydroxybutyryl-CoA epimerase: QF118_08940.
11) Acetoacetyl-CoA => Acetyl-CoA. 2 Acetyl-CoA <=> CoA + Acetoacetyl-CoA (R00238, EC 2.3.1.9). Catalysed by acetyl-CoA C-acetyltransferase: QF118_00285, QF118_03955, QF118_04655, QF118_08960.

Further reactions
- L-Pipecolate => (S)-2,3,4,5-Tetrahydropyridine-2-carboxylate. (S)-2,3,4,5-Tetrahydropyridine-2-carboxylate <=> L-Pipecolate (R08414). Catalysed by L-pipecolate oxidase: QF118_15490.
- [Dihydrolipoyllysine-residue succinyltransferase] S-glutaryldihydrolipoyllysine => Glutaryl-CoA. Glutaryl-CoA + Enzyme N6-(dihydrolipoyl)lysine <=> CoA + [Dihydrolipoyllysine-residue succinyltransferase] S-glutaryldihydrolipoyllysine (R02571, EC 2.3.1.61). Catalysed by 2-oxoglutarate dehydrogenase E2 component (dihydrolipoamide succinyltransferase): odhB (QF118_18735).
- Enzyme N6-(dihydrolipoyl)lysine => Enzyme N6-(lipoyl)lysine. Enzyme N6-(dihydrolipoyl)lysine + NAD+ <=> Enzyme N6-(lipoyl)lysine + NADH + H+ (R07618, EC 1.8.1.4). Catalysed by dihydrolipoyl dehydrogenase: lpdA (QF118_01125), lpdA (QF118_14925), lpdA (QF118_18750).
- L-Lysine => N6-(L-1,3-Dicarboxypropyl)-L-lysine. N6-(L-1,3-Dicarboxypropyl)-L-lysine + NAD+ + H2O <=> L-Lysine + 2-Oxoglutarate + NADH + H+ (R00715, EC 1.5.1.7). Catalysed by saccharopine dehydrogenase (NAD+, L-lysine forming): QF118_04975.
- D-Lysine <=> 6-Amino-2-oxohexanoate. D-Lysine + 2-Oxo acid <=> 6-Amino-2-oxohexanoate + D-Amino acid (R02851, EC 2.6.1.21). Catalysed by D-alanine transaminase: QF118_05645.
- 4-Trimethylammoniobutanal => 4-Trimethylammoniobutanoate. 4-Trimethylammoniobutanal + NAD+ + H2O <=> 4-Trimethylammoniobutanoate + NADH + H+ (R03283, EC 1.2.1.3). Catalysed by aldehyde dehydrogenase (NAD+): QF118_00245, QF118_02130, QF118_04765.

This pathway is Lysine degradation - Tropicibacter oceani.
KEGG pathway try00310
Class: Metabolism > Amino acid metabolism
